Organism: Dactylellina haptotyla CBS 200.50. Proteins placed by automatic annotation (unreviewed entries).

Sub-pathway: sulfite from sulfate
Step 1 of 3: sulfate adenylyltransferase (EC 2.7.7.4); adenylyl-sulfate kinase (EC 2.7.1.25). Genes: MET3 (H072_9589, S8BNV2)
  sulfate + ATP + H(+) = adenosine 5'-phosphosulfate + diphosphate [RHEA:18133]
  adenosine 5'-phosphosulfate + ATP = 3'-phosphoadenylyl sulfate + ADP + H(+) [RHEA:24152]
Step 2 of 3: adenylyl-sulfate kinase (EC 2.7.1.25). Genes: H072_5020 (S8BNL4)
  adenosine 5'-phosphosulfate + ATP = 3'-phosphoadenylyl sulfate + ADP + H(+) [RHEA:24152]

Pathway: hydrogen sulfide biosynthesis (sulfur metabolism) in Dactylellina haptotyla CBS 200.50.
